gluconeogenesis I

Organism: Volvox carteri
Source: VcarteriCyc enzyme list, placed on PMN pathways by enzyme name (computationally predicted pathway/genome database)

Steps:
1. (S)-malate + NAD+ <=> oxaloacetate + NADH + H+ (EC 1.1.1.37; MALATE-DEH-RXN)
   enzyme: malate dehydrogenase, encoded by Vocar.0038s0038, Vocar.0009s0119, Vocar.0023s0031, Vocar.0031s0114, Vocar.0054s0004, Vocar.0035s0097, Vocar.0002s0152
2. oxaloacetate + ATP <=> CO2 + phosphoenolpyruvate + ADP (EC 4.1.1.49; PEPCARBOXYKIN-RXN)
   enzyme: phosphoenolpyruvate carboxykinase (ATP), encoded by Vocar.0021s0022, Vocar.0021s0021, Vocar.0008s0023
3. (S)-malate + NAD+ => pyruvate + CO2 + NADH (EC 1.1.1.38; 1.1.1.39-RXN)
   enzyme: malate dehydrogenase, NAD-requiring, encoded by Vocar.0002s0152
4. (S)-malate + NADP+ => pyruvate + CO2 + NADPH (EC 1.1.1.40; MALIC-NADP-RXN)
   enzyme: malate dehydrogenase, encoded by Vocar.0038s0038, Vocar.0009s0119, Vocar.0023s0031, Vocar.0031s0114, Vocar.0054s0004, Vocar.0035s0097, Vocar.0002s0152
5. H2O + pyruvate + ATP <=> 2 H+ + phosphate + phosphoenolpyruvate + AMP (EC 2.7.9.2; PEPSYNTH-RXN)
   no enzyme is linked to this step in the database
   follows step 3
6. phosphoenolpyruvate + H2O <=> 2-phospho-D-glycerate (EC 4.2.1.11; 2PGADEHYDRAT-RXN)
   enzyme: enolase, encoded by Vocar.0006s0398
   follows step 2
7. 2-phospho-D-glycerate <=> 3-phospho-D-glycerate (EC 5.4.2.12; 3PGAREARR-RXN)
   enzyme: 2,3-bisphosphoglycerate-independent phosphoglycerate mutase, encoded by Vocar.0002s0418, Vocar.0037s0054
8. 3-phospho-D-glycerate + ATP <=> 3-phospho-D-glyceroyl phosphate + ADP (EC 2.7.2.3; PHOSGLYPHOS-RXN)
   enzyme: phosphoglycerate kinase, encoded by Vocar.0030s0188, Vocar.0017s0058
9. H+ + 3-phospho-D-glyceroyl phosphate + NADH <=> D-glyceraldehyde 3-phosphate + phosphate + NAD+ (EC 1.2.1.12; GAPOXNPHOSPHN-RXN)
   enzyme: glyceraldehyde-3-phosphate dehydrogenase, encoded by Vocar.0031s0009, Vocar.0013s0021, Vocar.0017s0057
10. glycerone phosphate <=> D-glyceraldehyde 3-phosphate (EC 5.3.1.1; TRIOSEPISOMERIZATION-RXN)
   enzyme: triose-phosphate isomerase, encoded by Vocar.0001s0851
   follows step 11
11. glycerone phosphate + D-glyceraldehyde 3-phosphate <=> β-D-fructofuranose 1,6-bisphosphate (EC 4.1.2.13; F16ALDOLASE-RXN)
   enzyme: fructose-bisphosphate aldolase, encoded by Vocar.0024s0211, Vocar.0008s0418, Vocar.0033s0026, Vocar.0130s0004
   follows step 9
12. β-D-fructofuranose 1,6-bisphosphate + H2O => β-D-fructofuranose 6-phosphate + phosphate (EC 3.1.3.11; F16BDEPHOS-RXN; location: periplasm (sensu Gram-negative Bacteria), cytosol)
   enzyme: fructose-1,6-bisphosphatase, encoded by Vocar.0005s0037, Vocar.0016s0204
13. β-D-fructofuranose 6-phosphate <=> α-D-glucose 6-phosphate (EC 5.3.1.9; PGLUCISOM-RXN)
   enzyme: glucose-6-phosphate isomerase, encoded by Vocar.0015s0194

Genes (26): Vocar.0038s0038, Vocar.0009s0119, Vocar.0023s0031, Vocar.0031s0114, Vocar.0054s0004, Vocar.0035s0097, Vocar.0002s0152, Vocar.0021s0022, Vocar.0021s0021, Vocar.0008s0023, Vocar.0006s0398, Vocar.0002s0418, Vocar.0037s0054, Vocar.0030s0188, Vocar.0017s0058, Vocar.0031s0009, Vocar.0013s0021, Vocar.0017s0057, Vocar.0001s0851, Vocar.0024s0211, Vocar.0008s0418, Vocar.0033s0026, Vocar.0130s0004, Vocar.0005s0037, Vocar.0016s0204, Vocar.0015s0194

Identifier: GLUCONEO-PWY
Pathway class: Gluconeogenesis
Linked pathways: (S)-malate -> acetyl-CoA + H2O + glyoxylate => H+ + (S)-malate + coenzyme A
Evidence in the reference record: experimental

Summary (from the reference record of this pathway):
Gluconeogenesis is the generation of glucose from non-sugar carbon substrates like pyruvate, lactate, glycerol and a variety of amino acids. The conversion of amino acids into sugars occurs through the release of acetyl-CoA during their oxidation (e.g. fatty acid β-oxidation II (peroxisome)), which is then converted into oxaloacetate via the glyoxylate cycle. Pyruvate orthophosphate dikinase (PPDK), which catalyzes the conversion of pyruvate into phosphoenolpyruvate (PEP), is known for its role in C4 photosynthesis but has no established function in C3 plants. In Arabidopsis thaliana, one gene is thought to encode this enzyme. It has been proposed that it might provide a source of PEP to gluconeogenesis although this remains to be ascertained [PMID 16915520]. Although many of the steps in the gluconeogenesis pathways are shared with those of the glycolysis IV (plant cytosol), gluconeogenesis cannot be considered as a reversible occurrence of glycolysis because the three irreversible steps in glycolysis are bypassed in gluconeogenesis. Indeed, this mechanism ensures that both pathways do not function at the same time. One of these bypasses is the conversion step from fructose 1,6-bisphosphate to β-D-fructofuranose 6-phosphate: the glycolytic reaction is irreversibly catalyzed by phosphofructokinase, whereas, in gluconeogenesis, this is performed by a fructose-1.6-bisphosphatase. Further details concerning the regulation of gluconeogenesis/glycolysis can be found in. Note: The existence of this pathway in poplar has been computationally predicted. A preliminary review by a curator, based on various criteria, indicates that the pathway might be relevant in poplar. Nevertheless, the existence of this pathway in poplar has not been experimentally verified. For more information on the pathway please refer to the corresponding PlantCyc pathway linked to this page.
